Bacterial chemotaxis - Agrobacterium pusense CFBP5875
KEGG pathway rpus02030
Organism: Agrobacterium pusense CFBP5875 (Prokaryotes > Bacteria > Alphaproteobacteria > Agrobacterium)
Derived from the reference map by orthology, which does not show that the pathway is active here.
Class: Cellular Processes > Cell motility

Interactions and regulation (reference wiring, genes placed by orthology)
  Key: -> activation, -| inhibition, => induced expression, =| repressed expression, --- binding, -+- dissociation, ..> indirect effect, -/- lost interaction, ... state change.
  CFBP5875_00790 [cheA] -> CFBP5875_00785 [cheY]/CFBP5875_00805 [cheY]; CFBP5875_00800 [cheB]/CFBP5875_18565 [cheBR] (phosphorylation)
  CFBP5875_00800 [cheB]/CFBP5875_18565 [cheBR] -> CFBP5875_00245 [mcp] group (CFBP5875_00245 [mcp], CFBP5875_00310 [mcp], CFBP5875_00775 [mcp], CFBP5875_00835 [mcp], CFBP5875_01725 [mcp], CFBP5875_02215 [mcp], CFBP5875_02930 [mcp], CFBP5875_03860 [mcp], CFBP5875_08115 [mcp], CFBP5875_09265 [mcp], CFBP5875_09505 [mcp], CFBP5875_10175 [mcp], CFBP5875_11510 [mcp], CFBP5875_14250 [mcp], CFBP5875_14345 [mcp], CFBP5875_17900 [mcp], CFBP5875_18310 [mcp], CFBP5875_21180 [mcp]) (demethylation, inhibition)
  CFBP5875_00245 [mcp] group -> the complex of CFBP5875_08815 [cheW]/CFBP5875_11505 [cheW] + CFBP5875_00790 [cheA]
  CFBP5875_00785 [cheY]/CFBP5875_00805 [cheY] ..> the complex of fliN + CFBP5875_01020 [fliM] + fliG
  the complex of fliN + CFBP5875_01020 [fliM] + fliG ..> the complex of motA + CFBP5875_01060 [motB]
  cheD -> CFBP5875_00245 [mcp] group
  CFBP5875_00795 [cheR]/CFBP5875_18565 [cheBR] -> CFBP5875_00245 [mcp] group (methylation, inhibition)
  fliN -| CFBP5875_00785 [cheY]/CFBP5875_00805 [cheY] (dephosphorylation)
  D-Ribose -> CFBP5875_12505 [rbsB] group (CFBP5875_12505 [rbsB], CFBP5875_14805 [rbsB], CFBP5875_15880 [rbsB], CFBP5875_18915 [rbsB], CFBP5875_19670 [rbsB], CFBP5875_20780 [rbsB])
  Dipeptide -> CFBP5875_20080 [dppA]

Genes
  CFBP5875_00245: HAMP domain-containing protein [K03406]
  CFBP5875_00310: methyl-accepting chemotaxis protein [K03406]
  CFBP5875_00775: globin-coupled sensor protein [K03406]
  CFBP5875_00835: methyl-accepting chemotaxis protein [K03406]
  CFBP5875_01725: HAMP domain-containing protein [K03406]
  CFBP5875_02215: HAMP domain-containing protein [K03406]
  CFBP5875_02930: methyl-accepting chemotaxis protein [K03406]
  CFBP5875_03860: globin-coupled sensor protein [K03406]
  CFBP5875_08115: HAMP domain-containing protein [K03406]
  CFBP5875_09265: HAMP domain-containing protein [K03406]
  CFBP5875_09505: methyl-accepting chemotaxis protein [K03406]
  CFBP5875_10175: HAMP domain-containing protein [K03406]
  CFBP5875_11510: PAS domain S-box protein [K03406]
  CFBP5875_14250: HAMP domain-containing protein [K03406]
  CFBP5875_14345: PAS domain S-box protein [K03406]
  CFBP5875_17900: HAMP domain-containing protein [K03406]
  CFBP5875_18310: HAMP domain-containing protein [K03406]
  CFBP5875_21180: PAS domain S-box protein [K03406]
  CFBP5875_12505: substrate-binding domain-containing protein [K10439]
  CFBP5875_14805: substrate-binding domain-containing protein [K10439]
  CFBP5875_15880: substrate-binding domain-containing protein [K10439]
  CFBP5875_18915: substrate-binding domain-containing protein [K10439]
  CFBP5875_19670: substrate-binding domain-containing protein [K10439]
  CFBP5875_20780: substrate-binding domain-containing protein [K10439]
  CFBP5875_20080: ABC transporter substrate-binding protein [K12368]
  CFBP5875_00790: chemotaxis protein CheA [K03407; EC 2.7.13.3]
  CFBP5875_08815: purine-binding chemotaxis protein CheW [K03408]
  CFBP5875_11505: purine-binding chemotaxis protein CheW [K03408]
  CFBP5875_00785: response regulator [K03413]
  CFBP5875_00805: response regulator [K03413]
  CFBP5875_00800: chemotaxis response regulator protein-glutamate methylesterase [K03412; EC 3.1.1.61, 3.5.1.44]
  CFBP5875_18565: PAS domain S-box protein [K13924; EC 2.1.1.80, 3.1.1.61]
  cheD (CFBP5875_00810): chemoreceptor glutamine deamidase CheD [K03411; EC 3.5.1.44]
  CFBP5875_00795: chemotaxis protein [K00575; EC 2.1.1.80]
  fliG (CFBP5875_01030): flagellar motor switch protein FliG [K02410]
  CFBP5875_01020: flagellar motor switch protein FliM [K02416]
  fliN (CFBP5875_01025): flagellar motor switch protein FliN [K02417]
  motA (CFBP5875_01015): flagellar motor stator protein MotA [K02556]
  CFBP5875_01060: MotB family protein [K02557]
